A KEGG organism pathway
Organism: Aeropyrum camini (Prokaryotes > Archaea > Thermoproteota > Aeropyrum)
Projected from a reference pathway through KEGG orthologs, so not all of it need apply to this organism.
Only part of this genome's gene assignments is listed here.

## Reactions
- Phenylpyruvate <=> L-Phenylalanine. L-Phenylalanine + 2-Oxoglutarate <=> Phenylpyruvate + L-Glutamate (R00694, EC 2.6.1.1). Catalysed by aspartate aminotransferase: aspC (ACAM_0499), aspC (ACAM_1406).

This pathway is Phenylalanine metabolism - Aeropyrum camini.
KEGG pathway acj00360
Class: Metabolism > Amino acid metabolism
